# Hippo signaling pathway - Panthera tigris altaica (Amur tiger)
KEGG pathway ptg04390
Organism: Panthera tigris altaica (Amur tiger) (Eukaryotes > Animals > Mammals > Carnivora)
The steps and any description are KEGG's general ones. This genome's genes are matched to them by orthology.
Class: Environmental Information Processing > Signal transduction

Hippo signaling is an evolutionarily conserved signaling pathway that controls organ size from flies to humans. In humans and mice, the pathway consists of the MST1 and MST2 kinases, their cofactor Salvador and LATS1 and LATS2. In response to high cell densities, activated LATS1/2 phosphorylates the transcriptional coactivators YAP and TAZ, promoting its cytoplasmic localization, leading to cell apoptosis and restricting organ size overgrowth. When the Hippo pathway is inactivated at low cell density, YAP/TAZ translocates into the nucleus to bind to the transcription enhancer factor (TEAD/TEF) family of transcriptional factors to promote cell growth and proliferation. YAP/TAZ also interacts with other transcriptional factors or signaling molecules, by which Hippo pathway-mediated processes are interconnected with those of other key signaling cascades, such as those mediated by TGF-beta and Wnt growth factors.

## Interactions and regulation (reference wiring, genes placed by orthology)
  CRB2/CRB1 binds CRB2/CRB1.
  CDH1/102971532 [CDH1] binds CDH1/102971532 [CDH1].
  PARD3 binds PARD6B/PARD6A.
  PARD6B/PARD6A binds PRKCI/102960685 [PRKCZ]/102960973 [PRKCZ].
  PATJ binds MPP5.
  MPP5 binds AMOT.
  AMOT binds YAP1/WWTR1.
  WTIP/AJUBA/LIMD1 inhibits SAV1 and LATS1/LATS2.
  LATS1/LATS2 inhibits YAP1/WWTR1 by phosphorylation.
  The complex of LLGL1/LLGL2 + SCRIB + DLG1 group (DLG1, DLG2, DLG3, DLG4, DLG5) indirectly inhibits YAP1/WWTR1.
  The complex of WWC1 + NF2 + FRMD6 indirectly activates STK3.
  STK3 activates LATS1/LATS2 and MOB1A/MOB1B by phosphorylation.
  BTRC/FBXW11 inhibits YAP1/WWTR1.
  CSNK1D/CSNK1E inhibits YAP1/WWTR1.
  YAP1/WWTR1 induces expression of BBC3.
  The complex of YAP1/WWTR1 + TEAD4 group (TEAD4, TEAD1, TEAD2, TEAD3) induces expression of CTGF and GLI2.
  TGFB1/TGFB2/TGFB3 activates TGFBR1/TGFBR2.
  TGFBR1/TGFBR2 activates SMAD2/SMAD3 by phosphorylation.
  SMAD2/SMAD3 activates BMPR1A/BMPR1B/BMPR2 and SMAD1 by phosphorylation.
  SMAD2/SMAD3 binds SMAD4.
  BMPR1A/BMPR1B/BMPR2 activates SMAD1 by phosphorylation.
  SMAD1 binds SMAD4.
  The complex of SMAD7 + YAP1 inhibits TGFBR1/TGFBR2 and SMAD2/SMAD3.
  RASSF6 inhibits STK3.
  RASSF1 activates STK3.
  PPP2CA group (PPP2CA, PPP2CB, PPP2R1A, PPP2R1B, PPP2R2D, PPP2R2B, PPP2R2A, PPP2R2C) inhibits STK3 by dephosphorylation.
  PPP2CA group activates YAP1/WWTR1 by dephosphorylation.
  The complex of PPP1CC/PPP1CB/PPP1CA + TP53BP2 activates YAP1/WWTR1 by dephosphorylation.
  YAP1/WWTR1 induces expression of AREG, BIRC5, AFP/102966372 [AFP], ITGB2 and FGF1.
  The complex of SMAD4 + YAP1/WWTR1 + SMAD2/SMAD3 induces expression of SMAD7, SERPINE1 and CTGF.
  BMP2 group (BMP2, BMP4, BMP5, BMP6, BMP7, GDF5, 102957846 [BMP8]) activates BMPR1A/BMPR1B/BMPR2.
  WNT1 group (WNT1, WNT2, WNT2B, WNT3A, WNT3, WNT5B, WNT5A, WNT7A, WNT8B, WNT8A, WNT9A, WNT9B, WNT10A, WNT10B, WNT11, WNT16) activates FZD7 group (FZD7, FZD1, FZD2, FZD3, FZD4, FZD6, FZD10, FZD9).
  FZD7 group activates DVL3/DVL1/DVL2.
  The complex of CSNK1D/CSNK1E + DVL3/DVL1/DVL2 inhibits GSK3B.
  GSK3B inhibits the complex of CTNNB1 + APC + AXIN1/AXIN2 by phosphorylation.
  The complex of WWTR1 + YWHAQ group (YWHAQ, YWHAB, YWHAZ, YWHAE, YWHAH, YWHAG, 102960626 [YWHAB_Q_Z], 102960323 [YWHAE]) inhibits CSNK1D/CSNK1E.
  CTNNB1 activates TCF7 group (TCF7, TCF7L1, TCF7L2, LEF1).
  The complex of SMAD1 + SMAD4 + YAP1 induces expression of ID1 and ID2.
  The complex of TCF7 group + TEAD4 group + YAP1 induces expression of AXIN1/AXIN2, NKD2/NKD1, MYC, CCND1/CCND2/CCND3, SNAI2 and BIRC3/BIRC2/BIRC5.
  ACTB/ACTG1 indirectly activates STK3.
  CTNNA2/CTNNA1/107179737 [CTNNA] activates YWHAQ group.
  YWHAQ group binds YAP1/WWTR1.

## Genes
  WNT2 (102954954): Wnt family member 2 [K00182]
  WNT2B (102963336): Wnt family member 2B [K00182]
  WNT3A (102950040): Wnt family member 3A [K00312]
  WNT3 (102962551): Wnt family member 3 [K00312]
  WNT5B (102958778): Wnt family member 5B [K00444]
  WNT5A (102965201): Wnt family member 5A [K00444]
  WNT7A (102972888): Wnt family member 7A [K00572]
  WNT8B (102956179): Wnt family member 8B [K00714]
  WNT8A (102966525): Wnt family member 8A [K00714]
  WNT9A (102950323): Wnt family member 9A [K01064]
  WNT9B (102962257): Wnt family member 9B [K01064]
  WNT10A (102956294): Wnt family member 10A [K01357]
  WNT10B (102961987): Wnt family member 10B [K01357]
  WNT11 (102971675): Wnt family member 11 [K01384]
  WNT16 (102959880): Wnt family member 16 [K01558]
  APC (102948725): APC, WNT signaling pathway regulator [K02085]
  CTNNB1 (102959570): catenin beta 1 [K02105]
  AXIN1 (102951323): axin 1 [K02157]
  FZD2 (102962395): frizzled class receptor 2 [K02235]
  FZD3 (102961371): frizzled class receptor 3 [K02329]
  DVL3 (102954084): dishevelled segment polarity protein 3 [K02353]
  DVL1 (102957003): dishevelled segment polarity protein 1 [K02353]
  DVL2 (102967723): dishevelled segment polarity protein 2 [K02353]
  FZD4 (102952336): frizzled class receptor 4 [K02354]
  FZD6 (102953646): frizzled class receptor 6 [K02376]
  FZD7 (102948653): frizzled class receptor 7 [K02432]
  FZD1 (102968815): frizzled class receptor 1 [K02432]
  TCF7 (102957988): transcription factor 7 (T-cell specific, HMG-box) [K02620]
  FZD10 (102953438): frizzled class receptor 10 [K02842]
  FZD9 (102970273): frizzled class receptor 9 [K02842]
  GSK3B (102961382): glycogen synthase kinase 3 beta [K03083; EC 2.7.11.26]
  WNT1 (102962277): Wnt family member 1 [K03209]
  NKD2 (102964681): naked cuticle [K03213]
  NKD1 (102972345): naked cuticle [K03213]
  BTRC (102953972): beta-transducin repeat containing E3 ubiquitin protein ligase [K03362]
  FBXW11 (102962015): F-box and WD repeat domain containing 11 [K03362]
  PPP2R1A (102951141): protein phosphatase 2 scaffold subunit Aalpha [K03456]
  PPP2R1B (102961543): protein phosphatase 2 scaffold subunit Abeta [K03456]
  SERPINE1 (102972312): serpin family E member 1 [K03982]
  PARD3 (102949054): par-3 family cell polarity regulator [K04237]
  PPP2R2D (102949872): protein phosphatase 2 regulatory subunit Bdelta [K04354]
  PPP2R2B (102951261): protein phosphatase 2 regulatory subunit Bbeta [K04354]
  PPP2R2A (102952971): protein phosphatase 2 regulatory subunit Balpha [K04354]
  PPP2R2C (102970289): protein phosphatase 2 regulatory subunit Bgamma [K04354]
  MYC (102954147): v-myc avian myelocytomatosis viral oncogene homolog [K04377]
  PPP2CA (102954008): protein phosphatase 2 catalytic subunit alpha [K04382; EC 3.1.3.16]
  PPP2CB (102956715): protein phosphatase 2 catalytic subunit beta [K04382; EC 3.1.3.16]
  AXIN2 (102967280): axin 2 [K04385]
  TGFBR2 (102958413): transforming growth factor beta receptor 2 [K04388; EC 2.7.11.30]
  STK3 (102972219): serine/threonine kinase 3 [K04412]
  TCF7L1 (102958078): transcription factor 7 like 1 [K04490]
  TCF7L2 (102961321): transcription factor 7 like 2 [K04491]
  LEF1 (102970026): lymphoid enhancer binding factor 1 [K04492]
  SMAD2 (102971687): SMAD family member 2 [K04500]
  SMAD4 (102961093): SMAD family member 4 [K04501]
  CCND1 (102959906): cyclin D1 [K04503]
  BMP4 (102950088): bone morphogenetic protein 4 [K04662]
  BMP5 (102965938): bone morphogenetic protein 5 [K04663]
  GDF5 (102966107): growth differentiation factor 5 [K04664]
  BMPR2 (102972964): bone morphogenetic protein receptor type 2 [K04671; EC 2.7.11.30]
  BMPR1A (102972795): bone morphogenetic protein receptor type 1A [K04673; EC 2.7.11.30]
  TGFBR1 (102950020): transforming growth factor beta receptor 1 [K04674; EC 2.7.11.30]
  SMAD1 (102956798): mothers against decapentaplegic homolog 1 [K04676]
  ID1 (102959242): inhibitor of DNA binding 1, HLH protein [K04680]
  CDH1 (102949516): cadherin 1 [K05689]
  102971532: cadherin-1-like [K05689]
  CTNNA2 (102949889): catenin alpha 2 [K05691]
  CTNNA1 (102970304): catenin alpha 1 [K05691]
  107179737: catenin alpha-2-like [K05691]
  ACTB (102971401): actin beta [K05692]
  ACTG1 (102971629): actin gamma 1 [K05692]
  SNAI2 (102957900): snail family transcriptional repressor 2 [K05706]
  PRKCI (102958797): protein kinase C iota [K06069; EC 2.7.11.13]
  MPP5 (102962597): membrane palmitoylated protein 5 [K06091]
  PATJ (102967151): PATJ, crumbs cell polarity complex component [K06092]
  PARD6B (102950652): par-6 family cell polarity regulator beta [K06093]
  PARD6A (102966585): par-6 family cell polarity regulator alpha [K06093]
  LLGL1 (102966253): LLGL1, scribble cell polarity complex component [K06094]
  LLGL2 (102971041): LLGL2, scribble cell polarity complex component [K06094]
  PPP1CC (102948702): protein phosphatase 1 catalytic subunit gamma [K06269; EC 3.1.3.16]
  PPP1CB (102970154): protein phosphatase 1 catalytic subunit beta [K06269; EC 3.1.3.16]
  PPP1CA (107180886): protein phosphatase 1 catalytic subunit alpha [K06269; EC 3.1.3.16]
  ITGB2 (102962262): integrin subunit beta 2 [K06464]
  102960323: 14-3-3 protein epsilon [K06630]
  YWHAE (102970295): tyrosine 3-monooxygenase/tryptophan 5-monooxygenase activation protein epsilon [K06630]
  MOB1A (102960817): MOB kinase activator 1 [K06685]
  MOB1B (102965212): MOB kinase activator 1 [K06685]
  CTGF (102948975): connective tissue growth factor [K06827]
  BIRC5 (102950505): baculoviral IAP repeat containing 5 [K08731]
  LATS1 (102960543): large tumor suppressor kinase 1 [K08791; EC 2.7.11.1]
  LATS2 (102961246): serine/threonine-protein kinase LATS2 [K08791; EC 2.7.11.1]
  CSNK1D (102949868): casein kinase 1 delta [K08959; EC 2.7.11.1]
  CSNK1E (102969346): casein kinase 1 epsilon [K08960; EC 2.7.11.1]
  TEAD4 (102949137): TEA domain transcription factor 4 [K09448]
  TEAD1 (102965305): TEA domain transcription factor 1 [K09448]
  TEAD2 (102966306): TEA domain transcription factor 2 [K09448]
  TEAD3 (102970247): TEA domain transcription factor 3 [K09448]
  AREG (102954670): amphiregulin [K09782]
  RASSF1 (102966666): Ras association domain-containing protein 1 [K09850]
  RASSF6 (102966660): Ras association domain-containing protein 6 [K09854]
  BBC3 (102955464): BCL2 binding component 3 [K10132]
  CCND2 (102970259): cyclin D2 [K10151]
  CCND3 (102970915): cyclin D3 [K10152]
  DLG4 (102968603): discs large MAGUK scaffold protein 4 [K11828]
  DLG2 (102972156): discs large MAGUK scaffold protein 2 [K12075]
  DLG1 (102971040): discs large MAGUK scaffold protein 1 [K12076]
  TGFB1 (102951285): transforming growth factor beta 1 [K13375]
  TGFB2 (102951894): transforming growth factor beta 2 [K13376]
  TGFB3 (102949760): transforming growth factor beta 3 [K13377]
  BMPR1B (102968798): bone morphogenetic protein receptor type 1B [K13578; EC 2.7.11.30]
  BIRC3 (102951731): baculoviral IAP repeat-containing protein 3 [K16060]
  BIRC2 (102972419): baculoviral IAP repeat containing 2 [K16060]
  AFP (102952736): alpha-fetoprotein [K16144]
  102966372: alpha-fetoprotein [K16144]
  SCRIB (102957139): scribbled planar cell polarity protein [K16175]
  YWHAQ (102948901): tyrosine 3-monooxygenase/tryptophan 5-monooxygenase activation protein theta [K16197]
  102960626: 14-3-3 protein zeta/delta-like [K16197]
  YWHAB (102962314): tyrosine 3-monooxygenase/tryptophan 5-monooxygenase activation protein beta [K16197]
  YWHAZ (102966103): tyrosine 3-monooxygenase/tryptophan 5-monooxygenase activation protein zeta [K16197]
  YWHAH (102965301): tyrosine 3-monooxygenase/tryptophan 5-monooxygenase activation protein eta [K16198]
  YWHAG (102972607): tyrosine 3-monooxygenase/tryptophan 5-monooxygenase activation protein gamma [K16198]
  BMP6 (102949636): bone morphogenetic protein 6 [K16620]
  BMP7 (102966172): bone morphogenetic protein 7 [K16621]
  102957846: bone morphogenetic protein 8A-like [K16622]
  CRB2 (102948781): protein crumbs [K16681]
  CRB1 (102960499): protein crumbs [K16681]
  WTIP (102949270): Wilms tumor 1 interacting protein [K16682]
  AJUBA (102966144): ajuba LIM protein [K16682]
  LIMD1 (102971134): LIM domains containing 1 [K16682]
  NF2 (102963652): neurofibromin 2 [K16684]
  WWC1 (102955495): protein KIBRA [K16685]
  SAV1 (102962029): scaffold protein salvador [K16686]
  YAP1 (102952013): transcriptional coactivator YAP1 [K16687]
  GLI2 (102950503): GLI family zinc finger 2 [K16798]
  AMOT (102964220): angiomotin [K16819]
  WWTR1 (102965028): WW domain-containing transcription regulator protein 1 [K16820]
  FRMD6 (102952227): FERM domain-containing protein 6 [K16822]
  TP53BP2 (102972442): tumor protein p53 binding protein 2 [K16823]
  ID2 (102972352): inhibitor of DNA binding 2, HLH protein [K17693]
  FGF1 (102967663): fibroblast growth factor 1 [K18496]
  102960685: protein kinase C zeta type-like [K18952; EC 2.7.11.13]
  102960973: protein kinase C zeta type [K18952; EC 2.7.11.13]
  SMAD7 (102970121): mothers against decapentaplegic homolog 7 [K19631]
  DLG3 (102967577): discs large MAGUK scaffold protein 3 [K21098]
  BMP2 (102961685): bone morphogenetic protein 2 [K21283]
  SMAD3 (102971888): SMAD family member 3 [K23605]
  DLG5 (102972810): discs large protein 5 [K24050]
